Type II secretion/Type IV pili in Segatella copri DSM 18205

Genome GCF_020735445.1 (Bacteroidota); 1 of 27 orthologous groups present.

- FimV, Type IV pilus assembly protein FimV (COG3170): LK433_RS09550 (WP_006846573.1, 743 aa)
Not found in this genome: EpsS (COG6003), FimT (COG4970), GspC (COG3031), GspD (COG1450), GspE (COG2804), GspF (COG1459), GspL (COG4972), GspM (COG3166), GspN (COG6001), GspO (COG1989), GspO (COG2165), GspS (COG6002), ComE (COG4796), PulJ (COG4795), PilO (COG3167), PilA (COG4969), PilE (COG4968), PilF (COG3063), PilJ (COG6004), PilT (COG2805), PilV (COG4967), PilW (COG4966), PilX (COG4726), PilY1 (COG3419), PilX2 (COG6006), PilY2 (COG6005)
